N-acetylmuramate degradation in Companilactobacillus heilongjiangensis

Class: Amino-sugar metabolism. Proteins placed by automatic annotation (unreviewed entries).

Member: N-acetylmuramic acid 6-phosphate etherase (EC 4.2.1.126). Genes: murQ (JP39_00260, A0A0K2L9F6), murQ (JP39_04245, A0A0K2LBJ4)
  N-acetyl-D-muramate 6-phosphate + H2O = N-acetyl-D-glucosamine 6-phosphate + (R)-lactate [RHEA:26410]
